TICAM1: predicted functional interactions
Reactome functional interaction network. Organism: Homo sapiens.

TICAM1 has a predicted functional interaction (classifier score) with CBLB (0.91), SYK (0.91), TRAF5 (0.89).